Biosynthesis of siderophore group nonribosomal peptides - Mycolicibacterium anyangense
KEGG pathway many01053
Organism: Mycolicibacterium anyangense (Prokaryotes > Bacteria > Actinomycetota > Mycolicibacterium)
The steps and any description are KEGG's general ones. This genome's genes are matched to them by orthology.
Class: Metabolism > Metabolism of terpenoids and polyketides

## Reactions
  Chorismate <=> Isochorismate (R01717, EC 5.4.4.2). Catalysed by isochorismate synthase: MANY_53270.
  2,3-Dihydroxybenzoate => Enterochelin. 6 ATP + 3 2,3-Dihydroxybenzoate + 3 L-Serine <=> Enterochelin + 6 AMP + 6 Diphosphate (R07644, EC 6.3.2.14). Catalysed by enterobactin synthetase component D / holo-[acyl-carrier protein] synthase: MANY_06230.

## Other genes on the map
  /: holo-[acyl-carrier protein] synthase [EC:6.3.2.14 2.7.8.7]
